Organism: Lotus japonicus
Source: MapMan bin assignment (PLAZA 5.0)

Genes assigned to this bin (1):
- Lj5g0022618

MapMan bin: Protein translocation > mitochondrion > inner mitochondrion membrane TIM translocation system > component Tim21
Identifier: 23.2.3.6
Parent bin: Protein translocation > mitochondrion > inner mitochondrion membrane TIM translocation system
